Chloroalkane and chloroalkene degradation in Phascolarctobacterium sp. CAG:266 (metagenomic species pangenome msp_0594)
Subsystem of Gut microbiome atlas model msp_0594, a genome-scale metabolic model of Phascolarctobacterium sp. CAG:266 (metagenomic species pangenome msp_0594). It holds 6 reactions.
The model file names no subsystems; reactions are grouped by the subsystem or pathway that their identifiers have in BiGG, VMH, KEGG or MetaCyc, so a group may be only a fragment of its pathway.

- H2O + NAD + 2-Chloroethanal → NADH + 2 H+ + Chloroacetic acid in the cytosol. Chloroacetaldehyde:NAD+ oxidoreductase (EC 1.2.1.3), no gene assigned.
- H2O + ATP + H+ + Ethyne + Reducedferredoxin ⇌ ADP + Phosphate + Ethylene + Oxidizedferredoxin in the cytosol. rxn06926 (EC 1.18.6.1), no gene assigned.
- NAD + trans-3-Chloro-2-propene-1-ol ⇌ NADH + H+ + 3-Chloroallyl aldehyde in the cytosol. trans-3-Chloro-2-propene-1-ol:NAD+ oxidoreductase (EC 1.1.1.1), no gene assigned.
- H2O + 3-Chloroallyl aldehyde → 3 H+ + trans-3-Chloroacrylic acid in the cytosol. rxn03552 (EC 1.2.1.3), no gene assigned.
- NAD + cis-3-Chloro-2-propene-1-ol ⇌ NADH + H+ + cis-3-Chloroallyl aldehyde in the cytosol. cis-3-Chloro-2-propene-1-ol:NAD+ oxidoreductase (EC 1.1.1.1), no gene assigned.
- H2O + cis-3-Chloroallyl aldehyde → 3 H+ + cis-3-Chloroacrylic acid in the cytosol. rxn06890 (EC 1.2.1.3), no gene assigned.